1-deoxy-D-xylulose 5-phosphate biosynthesis in Actinacidiphila oryziradicis

Class: Metabolic intermediate biosynthesis. Proteins placed by automatic annotation (unreviewed entries).

Sub-pathway: 1-deoxy-D-xylulose 5-phosphate from D-glyceraldehyde 3-phosphate and pyruvate
Step 1 of 1: 1-deoxy-D-xylulose-5-phosphate synthase (EC 2.2.1.7). Genes: dxs (FCI23_31475, A0A4U0SAW4), dxs (FCI23_30525, A0A4U0SB54)
  D-glyceraldehyde 3-phosphate + pyruvate + H(+) = 1-deoxy-D-xylulose 5-phosphate + CO2 [RHEA:12605]
